Porphyrin and chlorophyll metabolism in Brettanomyces bruxellensis
Subsystem of ecModel_batch_curated (Yeast-Species-GEMs, ec_Dekkera_bruxellensis_GEM), a genome-scale metabolic model of Brettanomyces bruxellensis. It holds 14 reactions and 13 genes.

1. glutamyl-tRNA synthetase (r_0479), EC 6.1.1.17
   ATP + L-glutamate + tRNA(Glu) → AMP + diphosphate + Glu-tRNA(Glu)  (cytoplasm)
   Genes: A0A3F2XWD7_DEKBR

2. glutamyl-tRNA synthetase (r_0480), EC 6.1.1.17
   ATP + L-glutamate + tRNA(Glu) → AMP + diphosphate + Glu-tRNA(Glu)  (mitochondrion)
   Genes: A0A3F2Y4Q6_DEKBR

3. protoporphyrinogen oxidase (r_0942), EC 1.3.3.4
   3 oxygen + 2 protoporphyrinogen → 6 H2O + 2 protoporphyrin  (mitochondrion)
   Genes: A0A3F2Y4K8_DEKBR

4. ferrochelatase (No1) (r_0436No1)
   iron(2+) [mitochondrion] + protoporphyrin [mitochondrion] + 0.00092593 prot_A0A3F2XYE8 [cytoplasm] → ferroheme b [mitochondrion] + 2 H+ [mitochondrion]
   Genes: A0A3F2XYE8_DEKBR

5. Heme O synthase (r_0531), EC 2.5.1.-
   farnesyl diphosphate + ferroheme b + H2O → diphosphate + heme o  (mitochondrion)
   Genes: A0A3F2Y192_DEKBR

6. 5-aminolevulinate synthase (No1) (r_0081No1)
   H+ [mitochondrion] + L-glycine [mitochondrion] + succinyl-CoA [mitochondrion] + 0.00042215 prot_A0A3F2XZT4 [cytoplasm] → 5-aminolevulinate [mitochondrion] + CO2 [mitochondrion] + CoA [mitochondrion]
   Genes: A0A3F2XZT4_DEKBR

7. porphobilinogen synthase (No1) (r_0935No1)
   2 5-aminolevulinate + 1.7253e-05 prot_A0A3F2Y4N6 → H+ + 2 H2O + porphobilinogen  (cytoplasm)
   Genes: HEM2

8. hydroxymethylbilane synthase (r_0557), EC 2.5.1.61
   H2O + 4 porphobilinogen → 4 ammonium + preuroporphyrinogen  (cytoplasm)
   Genes: A0A3F2Y738_DEKBR

9. uroporphyrinogen-III synthase (r_1083), EC 4.2.1.75
   preuroporphyrinogen → H2O + uroporphyrinogen III  (cytoplasm)
   Genes: A0A3F2Y7P4_DEKBR

10. uroporphyrinogen decarboxylase (uroporphyrinogen III) (r_1081), EC 4.1.1.37
   4 H+ + uroporphyrinogen III → 4 CO2 + coproporphyrinogen III  (cytoplasm)
   Genes: Dekkera_bruxellensis@Seq_42

11. coproporphyrinogen oxidase (O2 required) (r_0304), EC 1.3.3.3
   coproporphyrinogen III + 2 H+ + oxygen → 2 CO2 + 2 H2O + protoporphyrinogen  (cytoplasm)
   Genes: A0A3F2Y6F7_DEKBR

12. uroporphyrinogen methyltransferase (r_1082), EC 2.1.1.107
   2 S-adenosyl-L-methionine + uroporphyrinogen III → H+ + precorrin-2 + 2 S-adenosyl-L-homocysteine  (cytoplasm)
   Genes: A0A3F2XZR1_DEKBR

13. sirohydrochlorin dehydrogenase (r_0998), EC 1.3.1.76, 4.99.1.4
   NAD + precorrin-2 → H+ + NADH + sirohydrochlorin  (cytoplasm)
   Genes: A0A3F2XZ78_DEKBR

14. sirohydrochlorin ferrochetalase (r_0999), EC 1.3.1.76, 4.99.1.4
   iron(2+) + sirohydrochlorin → 3 H+ + siroheme  (cytoplasm)
   Genes: A0A3F2XZ78_DEKBR